Organism: Mus musculus (translated from human by orthology)

Regulation collected from pathway and interaction resources:
Foxp3 (Forkhead box protein P3) regulates transcription of [this gene product] [HTRIdb; PMID 20554955]
Myc (Myc proto-oncogene protein) induces transcription of [this gene product] [DoRothEA-A, ENCODE-proximal, HOCOMOCO, HTRI, HTRIdb, JASPAR, RegNetwork, TRED, DoRothEA confidence A; PMID 12695333]
Transcription factors without a cited paper, each induces transcription of [this gene product]: Nfe2l2 [KEGG, KEGG-MEDICUS]
Binding partners, no direction known: Exosc4 [HPRD, SPIKE; PMID 15231747, 16189514]; Hebp1 [KEGG]

Target: Akr1a1
Identifier: Q9JII6
Protein name: Aldo-keto reductase family 1 member A1